Lysine biosynthesis - Halobacteriovorax sp. BALOs_7
KEGG pathway hax00300
Organism: Halobacteriovorax sp. BALOs_7 (Prokaryotes > Bacteria > Bdellovibrionota > Halobacteriovorax)
Projected from a reference pathway through KEGG orthologs, so not all of it need apply to this organism.
Class: Metabolism > Amino acid metabolism

[Lysine biosynthesis, succinyl-DAP pathway, aspartate => lysine (module M00016, partly present)]
1. L-Aspartate => 4-Phospho-L-aspartate. ATP + L-Aspartate <=> ADP + 4-Phospho-L-aspartate (R00480, EC 2.7.2.4). Catalysed by aspartate kinase: lysC (BALOs_1093), lysC (BALOs_1578).
2. 4-Phospho-L-aspartate => L-Aspartate 4-semialdehyde. L-Aspartate 4-semialdehyde + Orthophosphate + NADP+ <=> 4-Phospho-L-aspartate + NADPH + H+ (R02291, EC 1.2.1.11). Catalysed by aspartate-semialdehyde dehydrogenase: asd (BALOs_1577).
3. L-Aspartate 4-semialdehyde => (2S,4S)-4-Hydroxy-2,3,4,5-tetrahydrodipicolinate. L-Aspartate 4-semialdehyde + Pyruvate <=> (2S,4S)-4-Hydroxy-2,3,4,5-tetrahydrodipicolinate + H2O (R10147, EC 4.3.3.7). Catalysed by 4-hydroxy-tetrahydrodipicolinate synthase: dapA (BALOs_1580).
4. (2S,4S)-4-Hydroxy-2,3,4,5-tetrahydrodipicolinate => 2,3,4,5-Tetrahydrodipicolinate. 2,3,4,5-Tetrahydrodipicolinate + NAD+ + H2O <=> (2S,4S)-4-Hydroxy-2,3,4,5-tetrahydrodipicolinate + NADH + H+ (R04198, EC 1.17.1.8). Catalysed by 4-hydroxy-tetrahydrodipicolinate reductase: dapB (BALOs_1579). Alternatively: 2,3,4,5-Tetrahydrodipicolinate + NADP+ + H2O <=> (2S,4S)-4-Hydroxy-2,3,4,5-tetrahydrodipicolinate + NADPH + H+ (R04199, EC 1.17.1.8). Catalysed by 4-hydroxy-tetrahydrodipicolinate reductase: dapB.
5. 2,3,4,5-Tetrahydrodipicolinate => N-Succinyl-2-L-amino-6-oxoheptanedioate. Succinyl-CoA + 2,3,4,5-Tetrahydrodipicolinate + H2O <=> CoA + N-Succinyl-2-L-amino-6-oxoheptanedioate (R04365, EC 2.3.1.117). Catalysed by 2,3,4,5-tetrahydropyridine-2,6-dicarboxylate N-succinyltransferase: dapD (BALOs_1581).
6. N-Succinyl-2-L-amino-6-oxoheptanedioate <=> N-Succinyl-LL-2,6-diaminoheptanedioate. Reaction R04475. No gene is listed for this step.
7. N-Succinyl-LL-2,6-diaminoheptanedioate => LL-2,6-Diaminoheptanedioate. Reaction R02734. No gene is listed for this step.
8. LL-2,6-Diaminoheptanedioate <=> meso-2,6-Diaminoheptanedioate (R02735, EC 5.1.1.7). Catalysed by diaminopimelate epimerase: dapF (BALOs_2776).
9. meso-2,6-Diaminoheptanedioate => L-Lysine. meso-2,6-Diaminoheptanedioate <=> L-Lysine + CO2 (R00451, EC 4.1.1.20). Catalysed by diaminopimelate decarboxylase: lysA (BALOs_1582), lysA (BALOs_2283).

[Further reactions]
N6-(L-1,3-Dicarboxypropyl)-L-lysine <=> L-Lysine. N6-(L-1,3-Dicarboxypropyl)-L-lysine + NAD+ + H2O <=> L-Lysine + 2-Oxoglutarate + NADH + H+ (R00715, EC 1.5.1.7). Catalysed by saccharopine dehydrogenase (NAD+, L-lysine forming): BALOs_2686, BALOs_2120.
meso-2,6-Diaminoheptanedioate => UDP-N-acetylmuramoyl-L-alanyl-gamma-D-glutamyl-meso-2,6-diaminopimelate. ATP + UDP-N-acetylmuramoyl-L-alanyl-D-glutamate + meso-2,6-Diaminoheptanedioate <=> ADP + Orthophosphate + UDP-N-acetylmuramoyl-L-alanyl-gamma-D-glutamyl-meso-2,6-diaminopimelate (R02788, EC 6.3.2.13). Catalysed by UDP-N-acetylmuramoyl-L-alanyl-D-glutamate--2,6-diaminopimelate ligase: murE (BALOs_0090).
UDP-N-acetylmuramoyl-L-alanyl-gamma-D-glutamyl-meso-2,6-diaminopimelate => UDP-N-acetylmuramoyl-L-alanyl-D-glutamyl-6-carboxy-L-lysyl-D-alanyl-D-alanine. ATP + UDP-N-acetylmuramoyl-L-alanyl-gamma-D-glutamyl-meso-2,6-diaminopimelate + D-Alanyl-D-alanine <=> ADP + Orthophosphate + UDP-N-acetylmuramoyl-L-alanyl-D-glutamyl-6-carboxy-L-lysyl-D-alanyl-D-alanine (R04617, EC 6.3.2.10). Catalysed by UDP-N-acetylmuramoyl-tripeptide--D-alanyl-D-alanine ligase: murF (BALOs_0091).
